Organism: Phormidium tenue NIES-30. Proteins placed by automatic annotation (unreviewed entries).

Sub-pathway: prephenate from chorismate
Step 1 of 1: chorismate mutase (EC 5.4.99.5). Genes: NIES30_19210 (A0A1U7J152)
  chorismate = prephenate [RHEA:13897]

Pathway: prephenate biosynthesis (metabolic intermediate biosynthesis) in Phormidium tenue NIES-30.
